Organism: Setaria viridis

Inferred computationally, by protein orthology, from the curated rice pathway; names of forms and residue numbers follow that pathway's proteins.

Steps (the source gives no order):

Step 1. D-ononitol+galactinol->D-galactosylononitol+myo-inositol
Equation: D-ononitol + galactinol -> D-galactosylononitol + myo-inositol
Takes place in: cytosol
Where:
  galactinol = alpha-D-galactosyl-(1->3)-1D-myo-inositol

Step 2. D-pinitol+galactinol->galactopinitol A+myo-inositol
Equation: D-pinitol + galactinol -> galactopinitol A + myo-inositol
Takes place in: cytosol
Catalysed by: galactosyltransferase family, hexosyltransferase activity (EC 2.4.1)
Where:
  galactosyltransferase family = any of LOC117852715, LOC117858380, LOC117850699, LOC117842752, LOC117860597

Genes (5): LOC117842752, LOC117850699, LOC117852715, LOC117858380, LOC117860597

Name of the pathway: Galactosylcyclitol biosynthesis
Plant Reactome R-SVI-1119341; GO: carbohydrate derivative biosynthetic process (GO:1901137)

Parent pathway: Secondary metabolism